Organism: Trochodendron aralioides
Source: MapMan bin assignment (PLAZA 5.0)

Catalytic component SEC11 (4):
TAR625G1519, TAR626G0074, TAR628G0557, TAR636G2771

Component SPCs1 (3):
TAR622G0138, TAR371G0820, TAR629G1658

Component SPCs2 (4):
TAR633G0614, TAR633G1753, TAR636G1152, TAR636G3666

Component SPCs3 (3):
TAR633G1791, TAR629G0725, TAR362G0008

MapMan bin: Protein modification > targeting peptide maturation > endomembrane system > SPC endoplasmic signal peptidase complex
Identifier: 18.11.1.1
Parent bin: Protein modification > targeting peptide maturation > endomembrane system
Child terms with annotated genes: Protein modification > targeting peptide maturation > endomembrane system > SPC endoplasmic signal peptidase complex > catalytic component SEC11 (4); Protein modification > targeting peptide maturation > endomembrane system > SPC endoplasmic signal peptidase complex > component SPCs1 (3); Protein modification > targeting peptide maturation > endomembrane system > SPC endoplasmic signal peptidase complex > component SPCs2 (4); Protein modification > targeting peptide maturation > endomembrane system > SPC endoplasmic signal peptidase complex > component SPCs3 (3)
